Sec pathway in Plesiomonas shigelloides MS-17-188

Genome GCF_003019855.1 (Gammaproteobacteria); 8 of 9 orthologous groups present.

- SecA, Preprotein translocase subunit SecA (COG0653): C7R88_RS08795 (WP_106911404.1, 902 aa)
- SecB, Preprotein translocase subunit SecB (COG1952): C7R88_RS11780 (WP_010864892.1, 154 aa)
- SecE, Preprotein translocase subunit SecE (COG0690): C7R88_RS12180 (WP_039046332.1, 127 aa)
- SecG, Protein translocase subunit SecG (COG1314): C7R88_RS13470 (WP_010864601.1, 114 aa)
- SecY, Preprotein translocase subunit SecY (COG0201): C7R88_RS09310 (WP_010862712.1, 441 aa)
- Srp, Signal recognition particle GTPase Srp/Ffh (COG0541): C7R88_RS14790 (WP_010864341.1, 453 aa)
- FtsY, Signal recognition particle GTPase FtsY (COG0552): C7R88_RS09885 (WP_106911482.1, 610 aa)
- YidC, Membrane protein insertase Oxa1/YidC/SpoIIIJ (COG0706): C7R88_RS10775 (WP_039046357.1, 540 aa)
Not found in this genome: Oxa1 (COG1422)
